# Protein homeostasis > proteolysis > serine-type peptidase activities > S8-class protease (subtilisin) families

Organism: Medicago truncatula
Source: MapMan bin assignment (PLAZA 5.0)

Protein homeostasis > proteolysis > serine-type peptidase activities > S8-class protease (subtilisin) families > protease (SBT1) (23):
Medtr0047s0120 Medtr1g018510 Medtr1g078110 Medtr1g079120 Medtr1g102350 Medtr2g042130 Medtr2g049200 Medtr3g102810 Medtr4g073540 Medtr4g095360 Medtr4g125180 Medtr5g016120 Medtr7g075900 Medtr7g079300 Medtr7g079310 Medtr7g098630 Medtr7g118080 Medtr8g021130 Medtr8g022870 Medtr8g024370 Medtr8g024380 Medtr8g024390 Medtr8g024420

Protein homeostasis > proteolysis > serine-type peptidase activities > S8-class protease (subtilisin) families > protease (SBT2) (5):
- Medtr8g089230
- Medtr2g037850
- Medtr4g132620
- Medtr2g046740
- Medtr4g127480

Protein homeostasis > proteolysis > serine-type peptidase activities > S8-class protease (subtilisin) families > protease (SBT3) (1):
Medtr8g083220

Protein homeostasis > proteolysis > serine-type peptidase activities > S8-class protease (subtilisin) families > protease (SBT4) (18):
- Medtr1g006990
- Medtr1g007030
- Medtr1g048110
- Medtr2g042640
- Medtr2g044630
- Medtr3g010080
- Medtr6g055410
- Medtr6g055570
- Medtr7g034380
- Medtr7g075890
- Medtr7g104200
- Medtr8g005300
- Medtr8g005640
- Medtr8g005710
- Medtr8g006680
- Medtr8g033150
- Medtr8g042670
- Medtr8g079900

Protein homeostasis > proteolysis > serine-type peptidase activities > S8-class protease (subtilisin) families > protease (SBT5) (20):
Medtr2g018125 Medtr2g018135 Medtr3g061110 Medtr3g082200 Medtr3g104930 Medtr3g114410 Medtr3g114420 Medtr3g464790 Medtr4g103400 Medtr4g103430 Medtr4g103450 Medtr4g103480 Medtr4g103490 Medtr4g103495 Medtr4g134320 Medtr5g055920 Medtr5g085690 Medtr5g096750 Medtr7g098070 Medtr8g042670

Protein homeostasis > proteolysis > serine-type peptidase activities > S8-class protease (subtilisin) families > protease (SBT6.1) (2):
- Medtr6g086780
- Medtr6g087520

Protein homeostasis > proteolysis > serine-type peptidase activities > S8-class protease (subtilisin) families > protease (SBT6.2) (2):
- Medtr0025s0060
- Medtr1g101030

Identifier: 19.4.2.1
Parent bin: Protein homeostasis > proteolysis > serine-type peptidase activities
Child terms with annotated genes: Protein homeostasis > proteolysis > serine-type peptidase activities > S8-class protease (subtilisin) families > protease (SBT1) (23); Protein homeostasis > proteolysis > serine-type peptidase activities > S8-class protease (subtilisin) families > protease (SBT2) (5); Protein homeostasis > proteolysis > serine-type peptidase activities > S8-class protease (subtilisin) families > protease (SBT3) (1); Protein homeostasis > proteolysis > serine-type peptidase activities > S8-class protease (subtilisin) families > protease (SBT4) (18); Protein homeostasis > proteolysis > serine-type peptidase activities > S8-class protease (subtilisin) families > protease (SBT5) (20); Protein homeostasis > proteolysis > serine-type peptidase activities > S8-class protease (subtilisin) families > protease (SBT6.1) (2); Protein homeostasis > proteolysis > serine-type peptidase activities > S8-class protease (subtilisin) families > protease (SBT6.2) (2)
